Na+-translocating NADH dehydrogenase in Sodaliphilus pleomorphus Oil-RF-744-WCA-WT-10

Genome GCF_009676955.1 (Bacteroidota); 6 of 7 orthologous groups present.

- NqrA, Na+-transporting NADH:ubiquinone oxidoreductase, subunit NqrA (COG1726; EC 7.2.1.1): GF423_RS12975 (WP_154328760.1, 445 aa)
- NqrB, Na+-transporting NADH:ubiquinone oxidoreductase, subunit NqrB (COG1805; EC 7.2.1.1): GF423_RS12970 (WP_154328759.1, 407 aa)
- NqrC, Na+-transporting NADH:ubiquinone oxidoreductase, subunit NqrC (COG2869; EC 7.2.1.1): GF423_RS12965 (WP_154328758.1, 240 aa)
- NqrD, Na+-transporting NADH:ubiquinone oxidoreductase, subunit NqrD (COG1347; EC 7.2.1.1): GF423_RS12960 (WP_154328757.1, 207 aa)
- NqrE, Na+-transporting NADH:ubiquinone oxidoreductase, subunit NqrE (COG2209; EC 7.2.1.1): GF423_RS12955 (WP_154328756.1, 205 aa)
- NqrF, Na+-transporting NADH:ubiquinone oxidoreductase, subunit NqrF (COG2871; EC 7.2.1.1): GF423_RS12950 (WP_154329063.1, 423 aa)
Not found in this genome: NqrM (COG2991)
